Organism: Miscanthus sinensis
Source: MsinensisCyc enzyme list, placed on PMN pathways by enzyme name (computationally predicted pathway/genome database)

Steps:
1. D-glucopyranose 6-phosphate <=> α-D-glucopyranose 1-phosphate (EC 5.4.2.2)
   enzyme: phosphoglucomutase, encoded by Misin07G340000, Misin05G189500, Misin04G145200, Misin04G119800, Misin01G108800, Misin03G107700, Misin02G094300, Misin03G131100, MisinT571600, Misin06G198900
2. α-D-glucopyranose 1-phosphate + UTP + H+ <=> UDP-α-D-glucose + diphosphate (EC 2.7.7.64, 2.7.7.9)
   no enzyme is linked to this step in the database

Genes (10): Misin07G340000, Misin05G189500, Misin04G145200, Misin04G119800, Misin01G108800, Misin03G107700, Misin02G094300, Misin03G131100, MisinT571600, Misin06G198900

This is the pathway UDP-α-D-glucose biosynthesis I

Identifier: PWY-7343
Synonyms: UDP-D-glucose biosynthesis
Pathway class: UDP-sugar Biosynthesis
Part of: sucrose biosynthesis I (from photosynthesis)
Evidence in the reference record: experimental

Summary (from the reference record of this pathway):
D-glucose is an extremely abundant monosaccharide that is used as an energy source in most organisms, from bacteria to humans. In humans D-glucose is the key source of energy, through aerobic respiration, but other organisms can also metabolize glucose by anaerobic respiration and fermentation. D-Glucose is also used as a precursor for the synthesis of several important substances, such as cellulose and chitin. Many organisms store glucose as an energy and carbon reserve in the form of polymers such as starch and glycogen. In addition, D-glucose is often added onto certain proteins and lipids through glycosylation, which is often critical for their functioning. The form of D-glucose used in biosynthesis is the activated sugar-nucleotide form, and usually the UDP-derived form UDP-α-D-glucose. This common activated form of glucose participates in a variety of enzymatic reactions in the cell, including the synthesis of many polysaccharaides (such as glycogen, starch, laminarin and cellulose), disaccharides (such as sucrose and α,α-trehalose) and a very large number of β-glucosides. It is also the starting molecule for the synthesis of many modified sugars that participate in the synthesis of surface polysaccharides such as the O-antigens of Gram-negative bacteria and the S-layer of Gram-positive bacteria (see superpathway of UDP-glucose-derived O-antigen building blocks biosynthesis). UDP-α-D-glucose can be converted by the enzyme EC 5.1.3.2, UDP-glucose 4-epimerase into UDP-α-D-galactose, which is a precursor for many polysaccharides on its own. It has been suggested that UDP-D-glucose can also act as an extracellular signaling molecule [PMID 12695547].
